A KEGG organism pathway
Organism: Bordetella hinzii (Prokaryotes > Bacteria > Betaproteobacteria > Bordetella)
Projected from a reference pathway through KEGG orthologs, so not all of it need apply to this organism.

## Reaction sequence 1
(1) Phthalate => cis-4,5-Dihydroxycyclohexa-1(6),2-diene-1,2-dicarboxylate. Phthalate + Oxygen + NADH + H+ <=> cis-4,5-Dihydroxycyclohexa-1(6),2-diene-1,2-dicarboxylate + NAD+ (R03630, EC 1.14.12.7). Catalysed by phthalate 4,5-dioxygenase: pht3 (ACR54_04439); phthalate 4,5-dioxygenase reductase component: pht2 (ACR54_04437).
(2) cis-4,5-Dihydroxycyclohexa-1(6),2-diene-1,2-dicarboxylate => 4,5-Dihydroxyphthalate. cis-4,5-Dihydroxycyclohexa-1(6),2-diene-1,2-dicarboxylate + NAD+ <=> 4,5-Dihydroxyphthalate + NADH + H+ (R05275, EC 1.3.1.64). Catalysed by phthalate 4,5-cis-dihydrodiol dehydrogenase: pht4 (ACR54_04436).
(3) 4,5-Dihydroxyphthalate => 3,4-Dihydroxybenzoate. 4,5-Dihydroxyphthalate <=> 3,4-Dihydroxybenzoate + CO2 (R01635, EC 4.1.1.55). Catalysed by 4,5-dihydroxyphthalate decarboxylase: pht5 (ACR54_04438).

## Further reactions
3,4-Dihydroxybenzoate => 3-Carboxy-cis,cis-muconate. 3,4-Dihydroxybenzoate + Oxygen <=> 3-Carboxy-cis,cis-muconate (R01631, EC 1.13.11.3). Catalysed by protocatechuate 3,4-dioxygenase, alpha subunit: pcaG (ACR54_00868); protocatechuate 3,4-dioxygenase, beta subunit: pcaH (ACR54_00869).
4-Hydroxyphthalate => 3-Hydroxybenzoate. 4-Hydroxyphthalate <=> 3-Hydroxybenzoate + CO2 (R05375, EC 4.1.1.55). Catalysed by 4,5-dihydroxyphthalate decarboxylase: pht5.

## Compounds on the reference map, across all species
Catechol; 3,4-Dihydroxybenzoate; 3-Hydroxybenzoate; Salicylate; 3-Carboxy-cis,cis-muconate; 3-(2-Hydroxyphenyl)propanoate; Indanone; Phthalate; Dihydrocoumarin; Naphthalene-1,2-diol; 2-Carboxybenzaldehyde; Phenanthrene-3,4-diol; 1-Hydroxy-2-naphthoate; 3,4-Dihydroxyphthalate; 4,5-Dihydroxyphthalate; (+)-cis-3,4-Dihydrophenanthrene-3,4-diol; 4-Carboxy-2-hydroxymuconate semialdehyde; cis-4,5-Dihydroxycyclohexa-1(6),2-diene-1,2-dicarboxylate; (3S,4R)-3,4-Dihydroxycyclohexa-1,5-diene-1,4-dicarboxylate; Terephthalate; 4-Hydroxyphthalate; Fluoren-9-ol; Fluoren-9-one; Benzo[a]pyrene; Fluorene; 3,4-Dihydroxyfluorene; 2-Hydroxy-4-(1-oxo-1,3-dihydro-2H-inden-2-ylidene)-but-2-enoic acid; 2-Formyl-1-indanone; 3-Hydroxy-1-indanone; (+)-(3S,4R)-cis-3,4-Dihydroxy-3,4-dihydrofluorene; 3,4-Dihydroxy-3,4-dihydro-9-fluorenone; 4-Hydroxy-9-fluorenone; 1,2-Dihydroxyfluorene; 2-Hydroxy-4-(2-oxo-1,3-dihydro-2H-inden-1-ylidene)but-2-enoic acid; 1-Formyl-2-indanone; 2-Indanone; 3-Isochromanone; Phenanthrene; 2-Hydroxy-2H-benzo[h]chromene-2-carboxylate; cis-4-(1'-Hydroxynaphth-2'-yl)-2-oxobut-3-enoate; 1-Hydroxy-2-naphthaldehyde; trans-9(S),10(S)-Dihydrodiolphenanthrene; Phenanthrene-9,10-oxide; 9-Hydroxyphenanthrene; Phenanthrene-1,2-oxide; 1-Phenanthrol; 1-Methoxyphenanthrene; Anthracene; Pyrene; 1-Hydroxypyrene; (3Z)-4-(2-Carboxyphenyl)-2-oxobut-3-enoate; Anthracene-cis-1,2-dihydrodiol; 1,2-Anthracenediol; Anthracene-9,10-dihydrodiol; 9,10-Dihydroxyanthracene; Anthraquinone; 1-Methoxy-2-hydroxyanthracene; 3-(2-Carboxyvinyl)naphthalene-2-carboxylic acid; 4-(3-Hydroxy-2-naphthyl)-2-oxobut-3-enoic acid; 6,7-Benzocoumarin; 3-Hydroxy-2-naphthoate; 2,3-Dihydroxynaphthalene; 3-[6-(Carboxymethylene)cyclohexa-2,4-dien-1-ylidene]-2-oxopropanate; 1,2-Dihydrophthalic acid; 1-Hydro-1,1a-dihydroxy-9-fluorenone; 2,3-Dihydroxy-2'-carboxybiphenyl; 2-Hydroxy-6-oxo-6-(2-carboxyphenyl)-hexa-2,4-dienoate; cis-4,5-Dihydroxy-4,5-dihydropyrene; 4,5-Dihydroxypyrene; Pyrene-4,5-dione; Phenanthrene-4,5-dicarboxylate; Phenanthrene-4-carboxylate; Pyrene-4,5-oxide; trans-4,5-Dihydroxy-4,5-dihydropyrene; cis-3,4-Phenanthrenedihydrodiol-4-carboxylate; Pyrene-1,6-dione; Pyrene-1,8-dione; 1-Methoxypyrene; 1,6-Dimethoxypyrene; 1-Hydroxy-6-methoxypyrene; 1-Methoxypyrene-6,7-oxide; 1,6-Dihydroxypyrene; 1,8-Dihydroxypyrene; 1-Hydroxypyrene-6,7-oxide; 1-Hydroxypyrene-7,8-oxide; Pyrene-1,2-oxide; 1-Pyrenylsulfate; Benzo[a]pyrene-cis-4,5-dihydrodiol; cis-4-(7-Hydroxtpyren-8-yl)-2-oxobut-3-enoate; cis-4-(8-Hydroxypyren-7-yl)-2-oxobut-3-enoate; 7,8-Dihydropyrene-8-carboxylate; 7,8-Dihydropyrene-7-carboxylate; Benzo[a]pyrene-cis-7,8-dihydrodiol; Benzo[a]pyrene-cis-9,10-dihydrodiol; 4,5-Chrysenedicarboxylate; 9,10-Dihydroxybenzo[a]pyrene; 4,5-Dihydroxybenzo[a]pyrene; 11,12-Dihydroxybenzo[a]pyrene; 10-Oxabenzo[def]chrysen-9-one; 5-Chrysenecarboxylate; 4-Chrysenecarboxylate; Benzo[a]pyrene-cis-11,12-dihydrodiol; Benzo[a]pyrene-trans-11,12-dihydrodiol; Benzo[a]pyrene-11,12-epoxide; Phthalate 3,4-cis-dihydrodiol; 4-(2-Hydroxyethoxycarbonyl)benzoate; Poly(ethylene terephthalate)

This pathway is Polycyclic aromatic hydrocarbon degradation - Bordetella hinzii.
KEGG pathway bhz00624
Class: Metabolism > Xenobiotics biodegradation and metabolism

## Modules complete in this genome
Phthalate degradation, phthalate => protocatechuate (M00623)

## Related pathways
Benzoate degradation; Naphthalene degradation
